# External stimuli response > temperature > sensing and signalling > transcriptional coactivator (HEMERA)

Organism: Chenopodium quinoa
Source: MapMan bin assignment (PLAZA 5.0)

Genes assigned to this bin (2):
- AUR62028384
- LOC110715796 (protein PLASTID TRANSCRIPTIONALLY ACTIVE 12-like)

Identifier: 26.4.1.3
Parent bin: External stimuli response > temperature > sensing and signalling
